Autophagy - other - Cryptomeria japonica (Japanese cedar)
KEGG pathway cjf04136
Organism: Cryptomeria japonica (Japanese cedar) (Eukaryotes > Plants > other Seed plants > Cypress family)
Projected from a reference pathway through KEGG orthologs, so not all of it need apply to this organism.
Class: Cellular Processes > Transport and catabolism

[Interactions and regulation (reference wiring, genes placed by orthology)]
  131074294 [RAPTOR] binds 131034005 [MTOR].
  131034005 [MTOR] binds 131044497 [MLST8].
  The complex of 131074294 [RAPTOR] + 131034005 [MTOR] + 131044497 [MLST8] inhibits the complex of 131043463 [ULK2]/131074222 [ULK2] + 131066468 [ATG13] + 131042231 [ATG11] + 131075652 [ATG101] by phosphorylation.
  The complex of 131074294 [RAPTOR] + 131034005 [MTOR] + 131044497 [MLST8] activates 131071147 [IGBP1].
  131071147 [IGBP1] activates 131034443 [PPP2C]/131077487 [PPP2C].
  131034443 [PPP2C]/131077487 [PPP2C] inhibits the complex of 131043463 [ULK2]/131074222 [ULK2] + 131066468 [ATG13] + 131042231 [ATG11] + 131075652 [ATG101] by dephosphorylation.
  131043463 [ULK2]/131074222 [ULK2] activates 131066468 [ATG13].
  131066468 [ATG13] binds 131075652 [ATG101] and 131042231 [ATG11].
  131042231 [ATG11] binds 131075652 [ATG101].
  131043546 [ATG10L] activates 131030752 [ATG12].
  131060968 [ATG5] binds 131030752 [ATG12].
  131067958 [ATG16L1] binds the complex of 131030752 [ATG12] + 131060968 [ATG5].
  The complex of 131067958 [ATG16L1] + 131030752 [ATG12] + 131060968 [ATG5] activates 131069842 [ATG3].
  131070909 [ATG4] inhibits Phosphatidylethanolamine.
  131052008 [ATG7] activates 131030752 [ATG12].

[Genes]
  131034443: serine/threonine-protein phosphatase PP2A catalytic subunit [K04382; EC 3.1.3.16]
  131077487: serine/threonine-protein phosphatase PP2A-2 catalytic subunit [K04382; EC 3.1.3.16]
  131034005: serine/threonine-protein kinase mTOR [K07203; EC 2.7.11.1]
  131074294: regulatory associated protein of mTOR [K07204]
  131044497: target of rapamycin complex subunit LST8 [K08266]
  131043463: serine/threonine-protein kinase ATG1c [K08269; EC 2.7.11.1]
  131074222: serine/threonine-protein kinase ATG1c [K08269; EC 2.7.11.1]
  131042231: autophagy-related protein 11 [K08330]
  131066468: autophagy-related protein 13b isoform X1 [K08331]
  131060941: phosphoinositide-3-kinase, regulatory subunit 4 [K08333; EC 2.7.11.1]
  131045562: beclin [K08334]
  131030752: ubiquitin-like protein ATG12 [K08336]
  131052008: ubiquitin-like modifier-activating enzyme atg7 [K08337]
  131060968: autophagy-related protein 5 [K08339]
  131070909: cysteine protease ATG4 [K08342; EC 3.4.22.-]
  131069842: ubiquitin-like-conjugating enzyme ATG3 [K08343]
  131071147: immunoglobulin-binding protein 1 [K17606]
  131043546: ubiquitin-like-conjugating enzyme ATG10 [K17888]
  131067958: autophagy-related protein 16-1 [K17890]
  131034232: autophagy-related protein 2 [K17906]
  131046750: autophagy-related protein 9 [K17907]
  131061595: autophagy-related protein 18 [K17908]
  131075652: autophagy-related protein 101 [K19730]
